Protein neddylation in Verruconis gallopava

Class: Protein modification. Proteins placed by automatic annotation (unreviewed entries).

Other members. Genes: PV09_08834 (A0A0D1ZYP7), PV09_06786 (A0A0D2ARZ4)
